Organism: Phytophthora palmivora. Proteins placed by automatic annotation (unreviewed entries).

Member: deoxyhypusine monooxygenase (EC 1.14.99.29). Genes: PHPALM_18631 (A0A2P4XJA5)
  [eIF5A protein]-deoxyhypusine + AH2 + O2 = [eIF5A protein]-hypusine + A + H2O [RHEA:14101]

Pathway: eIF5A hypusination (protein modification) in Phytophthora palmivora.
